Pathway: Lipoic acid metabolism - Sphingomonas morindae
KEGG pathway smor00785
Organism: Sphingomonas morindae (Prokaryotes > Bacteria > Alphaproteobacteria > Sphingomonas)
Projected from a reference pathway through KEGG orthologs, so not all of it need apply to this organism.
Only part of this genome's gene assignments is listed here.
Class: Metabolism > Metabolism of cofactors and vitamins

[Pyruvate oxidation, pyruvate => acetyl-CoA (module M00307, complete in this genome)]
Step 1: Pyruvate + Thiamin diphosphate => 2-(alpha-Hydroxyethyl)thiamine diphosphate. Pyruvate + Thiamin diphosphate <=> 2-(alpha-Hydroxyethyl)thiamine diphosphate + CO2 (R00014, EC 1.2.4.1). Catalysed by pyruvate dehydrogenase E1 component subunit alpha: pdhA (LHA26_00685), pdhA (LHA26_19795); pyruvate dehydrogenase E1 component subunit beta: LHA26_00680.
Step 2: 2-(alpha-Hydroxyethyl)thiamine diphosphate + Enzyme N6-(lipoyl)lysine <=> [Dihydrolipoyllysine-residue acetyltransferase] S-acetyldihydrolipoyllysine + Thiamin diphosphate (R03270, EC 1.2.4.1). Catalysed by pyruvate dehydrogenase E1 component subunit alpha: pdhA; pyruvate dehydrogenase E1 component subunit beta: LHA26_00680.
Step 3: [Dihydrolipoyllysine-residue acetyltransferase] S-acetyldihydrolipoyllysine => Acetyl-CoA + Enzyme N6-(dihydrolipoyl)lysine. Acetyl-CoA + Enzyme N6-(dihydrolipoyl)lysine <=> CoA + [Dihydrolipoyllysine-residue acetyltransferase] S-acetyldihydrolipoyllysine (R02569, EC 2.3.1.12). Catalysed by pyruvate dehydrogenase E2 component (dihydrolipoyllysine-residue acetyltransferase): LHA26_10945.
- Alternative to steps 1-3: Pyruvate => Acetyl-CoA. Pyruvate + CoA + NAD+ <=> Acetyl-CoA + CO2 + NADH + H+ (R00209, EC 1.2.1.104). Catalysed by pyruvate dehydrogenase E1 component subunit alpha: pdhA; pyruvate dehydrogenase E1 component subunit beta: LHA26_00680; dihydrolipoyl dehydrogenase: LHA26_02010, lpdA (LHA26_03760), lpdA (LHA26_10955); pyruvate dehydrogenase E2 component (dihydrolipoyllysine-residue acetyltransferase): LHA26_10945.
Step 4: Enzyme N6-(dihydrolipoyl)lysine <=> Enzyme N6-(lipoyl)lysine. Enzyme N6-(dihydrolipoyl)lysine + NAD+ <=> Enzyme N6-(lipoyl)lysine + NADH + H+ (R07618, EC 1.8.1.4). Catalysed by dihydrolipoyl dehydrogenase: LHA26_02010, lpdA.

[Lipoic acid biosynthesis, plants and bacteria, octanoyl-ACP => dihydrolipoyl-E2/H (module M00881, complete in this genome)]
Step 1: Octanoyl-[acp] => [Lipoyl-carrier protein E2]-N6-octanoyl-L-lysine. Octanoyl-[acp] + Lipoyl-carrier protein E2 <=> [Lipoyl-carrier protein E2]-N6-octanoyl-L-lysine + Acyl-carrier protein (R12427, EC 2.3.1.181). Catalysed by lipoyl(octanoyl) transferase: lipB (LHA26_13235).
Step 2: [Lipoyl-carrier protein E2]-N6-octanoyl-L-lysine => Enzyme N6-(dihydrolipoyl)lysine. [Lipoyl-carrier protein E2]-N6-octanoyl-L-lysine + [Fe-S] cluster scaffold protein carrying a [4Fe-4S]2+ cluster + 2 S-Adenosyl-L-methionine + 2 Reduced [2Fe-2S] ferredoxin + 8 H+ <=> Enzyme N6-(dihydrolipoyl)lysine + [Fe-S] cluster scaffold protein + 2 Hydrogen sulfide + 4 Fe2+ + 2 L-Methionine + 2 5'-Deoxyadenosine + 2 Oxidized [2Fe-2S] ferredoxin (R12423, EC 2.8.1.8). Catalysed by lipoyl synthase: lipA (LHA26_00465).
Step 3: From the substrate of step 1: Octanoyl-[acp] => [Glycine cleavage system H]-N6-octanoyl-L-lysine. Octanoyl-[acp] + Glycine cleavage system H <=> [Glycine cleavage system H]-N6-octanoyl-L-lysine + Acyl-carrier protein (R12428, EC 2.3.1.181). Catalysed by lipoyl(octanoyl) transferase: lipB.
Step 4: [Glycine cleavage system H]-N6-octanoyl-L-lysine => Dihydrolipoylprotein. [Glycine cleavage system H]-N6-octanoyl-L-lysine + [Fe-S] cluster scaffold protein carrying a [4Fe-4S]2+ cluster + 2 S-Adenosyl-L-methionine + 2 Reduced [2Fe-2S] ferredoxin + 8 H+ <=> Dihydrolipoylprotein + [Fe-S] cluster scaffold protein + 2 Hydrogen sulfide + 4 Fe2+ + 2 L-Methionine + 2 5'-Deoxyadenosine + 2 Oxidized [2Fe-2S] ferredoxin (R12424, EC 2.8.1.8). Catalysed by lipoyl synthase: lipA.

[Glycine cleavage system (module M00621, complete in this genome)]
Step 1: Glycine + Lipoylprotein <=> [Protein]-S8-aminomethyldihydrolipoyllysine + CO2 (R03425, EC 1.4.4.2). Catalysed by glycine cleavage system P protein (glycine dehydrogenase) subunit 1: gcvPA (LHA26_13455); glycine cleavage system P protein (glycine dehydrogenase) subunit 2: gcvPB (LHA26_13460).
Step 2: [Protein]-S8-aminomethyldihydrolipoyllysine + Tetrahydrofolate <=> Dihydrolipoylprotein + 5,10-Methylenetetrahydrofolate + Ammonia (R04125, EC 2.1.2.10). Catalysed by glycine cleavage system T protein (aminomethyltransferase): gcvT (LHA26_13440).
Step 3: Dihydrolipoylprotein <=> Lipoylprotein. Dihydrolipoylprotein + NAD+ <=> Lipoylprotein + NADH + H+ (R03815, EC 1.8.1.4). Catalysed by dihydrolipoyl dehydrogenase: LHA26_02010, lpdA.
Step 4: From the substrate of step 2: Glycine + Tetrahydrofolate => Ammonia + 5,10-Methylenetetrahydrofolate. Glycine + Tetrahydrofolate + NAD+ <=> 5,10-Methylenetetrahydrofolate + Ammonia + CO2 + NADH + H+ (R01221, EC 1.4.1.27). Catalysed by glycine cleavage system P protein (glycine dehydrogenase) subunit 1: gcvPA; glycine cleavage system P protein (glycine dehydrogenase) subunit 2: gcvPB; dihydrolipoyl dehydrogenase: LHA26_02010, lpdA; glycine cleavage system T protein (aminomethyltransferase): gcvT; glycine cleavage system H protein: gcvH (LHA26_13445).

[Further reactions]
- Links Enzyme N6-(dihydrolipoyl)lysine + 2-Methylpropanoyl-CoA and [Dihydrolipoyllysine-residue (2-methylpropanoyl)transferase] S-(2-methylpropanoyl)dihydrolipoyllysine. 2-Methylpropanoyl-CoA + Enzyme N6-(dihydrolipoyl)lysine <=> CoA + [Dihydrolipoyllysine-residue (2-methylpropanoyl)transferase] S-(2-methylpropanoyl)dihydrolipoyllysine (R02662, EC 2.3.1.168). Catalysed by 2-oxoisovalerate dehydrogenase E2 component (dihydrolipoyl transacylase): LHA26_14100.
- Links Enzyme N6-(dihydrolipoyl)lysine + (S)-2-Methylbutanoyl-CoA and [Dihydrolipoyllysine-residue (2-methylpropanoyl)transferase] S-(2-methylbutanoyl)dihydrolipoyllysine. (S)-2-Methylbutanoyl-CoA + Enzyme N6-(dihydrolipoyl)lysine <=> CoA + [Dihydrolipoyllysine-residue (2-methylpropanoyl)transferase] S-(2-methylbutanoyl)dihydrolipoyllysine (R03174, EC 2.3.1.168). Catalysed by 2-oxoisovalerate dehydrogenase E2 component (dihydrolipoyl transacylase): LHA26_14100.
- Links Enzyme N6-(dihydrolipoyl)lysine + 3-Methylbutanoyl-CoA and [Dihydrolipoyllysine-residue (2-methylpropanoyl)transferase] S-(3-methylbutanoyl)dihydrolipoyllysine. 3-Methylbutanoyl-CoA + Enzyme N6-(dihydrolipoyl)lysine <=> CoA + [Dihydrolipoyllysine-residue (2-methylpropanoyl)transferase] S-(3-methylbutanoyl)dihydrolipoyllysine (R04097, EC 2.3.1.168). Catalysed by 2-oxoisovalerate dehydrogenase E2 component (dihydrolipoyl transacylase): LHA26_14100.
- 2-Oxoglutarate + Thiamin diphosphate => 3-Carboxy-1-hydroxypropyl-ThPP. 2-Oxoglutarate + Thiamin diphosphate <=> 3-Carboxy-1-hydroxypropyl-ThPP + CO2 (R00621, EC 1.2.4.2). Catalysed by 2-oxoglutarate dehydrogenase E1 component: LHA26_03770.
- 3-Carboxy-1-hydroxypropyl-ThPP + Enzyme N6-(lipoyl)lysine <=> [Dihydrolipoyllysine-residue succinyltransferase] S-succinyldihydrolipoyllysine + Thiamin diphosphate (R03316, EC 1.2.4.2). Catalysed by 2-oxoglutarate dehydrogenase E1 component: LHA26_03770.
- Links Thiamin diphosphate + 3-Methyl-2-oxobutanoic acid and 2-Methyl-1-hydroxypropyl-ThPP. 3-Methyl-2-oxobutanoic acid + Thiamin diphosphate <=> 2-Methyl-1-hydroxypropyl-ThPP + CO2 (R07599, EC 1.2.4.4). Catalysed by 2-oxoisovalerate dehydrogenase E1 component subunit alpha: LHA26_14090; 2-oxoisovalerate dehydrogenase E1 component subunit beta: LHA26_14095.
- Links 2-Methyl-1-hydroxypropyl-ThPP + Enzyme N6-(lipoyl)lysine and Thiamin diphosphate + [Dihydrolipoyllysine-residue (2-methylpropanoyl)transferase] S-(2-methylpropanoyl)dihydrolipoyllysine. 2-Methyl-1-hydroxypropyl-ThPP + Enzyme N6-(lipoyl)lysine <=> [Dihydrolipoyllysine-residue (2-methylpropanoyl)transferase] S-(2-methylpropanoyl)dihydrolipoyllysine + Thiamin diphosphate (R07600, EC 1.2.4.4). Catalysed by 2-oxoisovalerate dehydrogenase E1 component subunit alpha: LHA26_14090; 2-oxoisovalerate dehydrogenase E1 component subunit beta: LHA26_14095.
- Links Thiamin diphosphate + 4-Methyl-2-oxopentanoate and 3-Methyl-1-hydroxybutyl-ThPP. 4-Methyl-2-oxopentanoate + Thiamin diphosphate <=> 3-Methyl-1-hydroxybutyl-ThPP + CO2 (R07601, EC 1.2.4.4). Catalysed by 2-oxoisovalerate dehydrogenase E1 component subunit alpha: LHA26_14090; 2-oxoisovalerate dehydrogenase E1 component subunit beta: LHA26_14095.
- Links 3-Methyl-1-hydroxybutyl-ThPP + Enzyme N6-(lipoyl)lysine and Thiamin diphosphate + [Dihydrolipoyllysine-residue (2-methylpropanoyl)transferase] S-(3-methylbutanoyl)dihydrolipoyllysine. 3-Methyl-1-hydroxybutyl-ThPP + Enzyme N6-(lipoyl)lysine <=> [Dihydrolipoyllysine-residue (2-methylpropanoyl)transferase] S-(3-methylbutanoyl)dihydrolipoyllysine + Thiamin diphosphate (R07602, EC 1.2.4.4). Catalysed by 2-oxoisovalerate dehydrogenase E1 component subunit alpha: LHA26_14090; 2-oxoisovalerate dehydrogenase E1 component subunit beta: LHA26_14095.
- Links Thiamin diphosphate + (S)-3-Methyl-2-oxopentanoic acid and 2-Methyl-1-hydroxybutyl-ThPP. (S)-3-Methyl-2-oxopentanoic acid + Thiamin diphosphate <=> 2-Methyl-1-hydroxybutyl-ThPP + CO2 (R07603, EC 1.2.4.4). Catalysed by 2-oxoisovalerate dehydrogenase E1 component subunit alpha: LHA26_14090; 2-oxoisovalerate dehydrogenase E1 component subunit beta: LHA26_14095.
- Links 2-Methyl-1-hydroxybutyl-ThPP + Enzyme N6-(lipoyl)lysine and Thiamin diphosphate + [Dihydrolipoyllysine-residue (2-methylpropanoyl)transferase] S-(2-methylbutanoyl)dihydrolipoyllysine. 2-Methyl-1-hydroxybutyl-ThPP + Enzyme N6-(lipoyl)lysine <=> [Dihydrolipoyllysine-residue (2-methylpropanoyl)transferase] S-(2-methylbutanoyl)dihydrolipoyllysine + Thiamin diphosphate (R07604, EC 1.2.4.4). Catalysed by 2-oxoisovalerate dehydrogenase E1 component subunit alpha: LHA26_14090; 2-oxoisovalerate dehydrogenase E1 component subunit beta: LHA26_14095.
- [Dihydrolipoyllysine-residue succinyltransferase] S-glutaryldihydrolipoyllysine => Enzyme N6-(dihydrolipoyl)lysine + Glutaryl-CoA. Glutaryl-CoA + Enzyme N6-(dihydrolipoyl)lysine <=> CoA + [Dihydrolipoyllysine-residue succinyltransferase] S-glutaryldihydrolipoyllysine (R02571, EC 2.3.1.61). Catalysed by 2-oxoglutarate dehydrogenase E2 component (dihydrolipoamide succinyltransferase): odhB (LHA26_03765).
- [Dihydrolipoyllysine-residue succinyltransferase] S-succinyldihydrolipoyllysine => Succinyl-CoA + Enzyme N6-(dihydrolipoyl)lysine. Succinyl-CoA + Enzyme N6-(dihydrolipoyl)lysine <=> CoA + [Dihydrolipoyllysine-residue succinyltransferase] S-succinyldihydrolipoyllysine (R02570, EC 2.3.1.61). Catalysed by 2-oxoglutarate dehydrogenase E2 component (dihydrolipoamide succinyltransferase): odhB.

[Modules complete in this genome]
- Glycine cleavage system (M00621)
- Pyruvate oxidation, pyruvate => acetyl-CoA (M00307)
- Lipoic acid biosynthesis, plants and bacteria, octanoyl-ACP => dihydrolipoyl-E2/H (M00881)
